Organism: Homo sapiens

Predicted complexes listed under this subunit:
RNF43, [this subunit] [hu.MAP3]
SPTY2D1, [this subunit] [Havugimana2012]

Subunit: SCYL1